Organism: Microbacterium aurum. Proteins placed by automatic annotation (unreviewed entries).

Sub-pathway: FAD from FMN
Step 1 of 1: FAD synthase (EC 2.7.7.2); riboflavin kinase (EC 2.7.1.26). Genes: BOH66_12045 (A0A1P8U9T6)
  FMN + ATP + H(+) = FAD + diphosphate [RHEA:17237]
  riboflavin + ATP = FMN + ADP + H(+) [RHEA:14357]

Pathway: FAD biosynthesis (cofactor biosynthesis) in Microbacterium aurum.
